MapMan bin: External stimuli response > symbiont > lipid biosynthesis > palmitoyl-ACP thioesterase (FatM)
Species: Lolium perenne
Database: MapMan bin assignment (PLAZA 5.0)
Identifier: 26.10.3.1
Parent bin: External stimuli response > symbiont > lipid biosynthesis

Genes assigned to this bin (1):
- V3.Lp_chr3_0G12042
